Glycolysis in Cryomyces minteri

Class: Carbohydrate degradation. Proteins placed by automatic annotation (unreviewed entries).

Sub-pathway: D-glyceraldehyde 3-phosphate and glycerone phosphate from D-glucose
Step 1 of 4: hexokinase (EC 2.7.1.1). Genes: B0A49_07198 (A0A4U0WH36), B0A49_04831 (A0A4U0X2I1)
  a D-hexose + ATP = a D-hexose 6-phosphate + ADP + H(+) [RHEA:22740]
  D-fructose + ATP = D-fructose 6-phosphate + ADP + H(+) [RHEA:16125]
Step 2 of 4: glucose-6-phosphate isomerase (EC 5.3.1.9). Genes: pgi (B0A49_13032, A0A4U0VMS8), pgi (B0A49_00523, A0A4U0XXN2), pgi (B0A49_00525, A0A4V5NI50)
  alpha-D-glucose 6-phosphate = beta-D-fructose 6-phosphate [RHEA:11816]
Step 3 of 4: 6-phosphofructokinase (EC 2.7.1.11). Genes: B0A49_11897 (A0A4U0W390), B0A49_11988 (A0A4U0WBE4), B0A49_09680 (A0A4U0WPE7)
  beta-D-fructose 6-phosphate + ATP = beta-D-fructose 1,6-bisphosphate + ADP + H(+) [RHEA:16109]
Step 4 of 4: fructose-bisphosphate aldolase (EC 4.1.2.13). Genes: B0A49_03485 (A0A4U0XAQ6), B0A49_03009 (A0A4U0XGH9), B0A49_02624 (A0A4U0XRM4)
  beta-D-fructose 1,6-bisphosphate = D-glyceraldehyde 3-phosphate + dihydroxyacetone phosphate [RHEA:14729]

Sub-pathway: D-glyceraldehyde 3-phosphate from glycerone phosphate
Step 1 of 1: triose-phosphate isomerase (EC 5.3.1.1). Genes: B0A49_09044 (A0A4U0WI50), B0A49_00522 (A0A4U0XYX6), B0A49_00524 (A0A4U0Y008)
  D-glyceraldehyde 3-phosphate = dihydroxyacetone phosphate [RHEA:18585]

Sub-pathway: pyruvate from D-glyceraldehyde 3-phosphate
Step 3 of 5: phosphoglycerate mutase (2,3-diphosphoglycerate-dependent) (EC 5.4.2.11); phosphoglycerate mutase (2,3-diphosphoglycerate-independent) (EC 5.4.2.12). Genes: B0A49_05150 (A0A4U0XAV0)
  (2R)-2-phosphoglycerate = (2R)-3-phosphoglycerate [RHEA:15901]
Step 4 of 5: phosphopyruvate hydratase (EC 4.2.1.11). Genes: B0A49_12735 (A0A4U0VN33), B0A49_07239 (A0A4V5NG18)
  (2R)-2-phosphoglycerate = phosphoenolpyruvate + H2O [RHEA:10164]
Step 5 of 5: pyruvate kinase (EC 2.7.1.40). Genes: B0A49_05426 (A0A4U0XJF5), B0A49_02523 (A0A4U0XSR5)
  pyruvate + ATP = phosphoenolpyruvate + ADP + H(+) [RHEA:18157]

Not placed at a step:
Member: histone deacetylase (EC 3.5.1.98). Genes: B0A49_08057 (A0A4U0WQM0)
  N(6)-acetyl-L-lysyl-[histone] + H2O = L-lysyl-[histone] + acetate [RHEA:58196]
Other members. Genes: B0A49_13452 (A0A4U0UYV8), B0A49_02747 (A0A4U0XID9), B0A49_02232 (A0A4U0XLR2)
